Pathway: Vitamin B6 metabolism - Altererythrobacter epoxidivorans
KEGG pathway aep00750
Organism: Altererythrobacter epoxidivorans (Prokaryotes > Bacteria > Alphaproteobacteria > Altererythrobacter)
Projected from a reference pathway through KEGG orthologs, so not all of it need apply to this organism.
Class: Metabolism > Metabolism of cofactors and vitamins

## Pyridoxal phosphate biosynthesis, erythrose-4P => pyridoxal-P (module M00124, partly present)
1. D-Erythrose 4-phosphate <=> 4-Phospho-D-erythronate. Reaction R01825. No gene is listed for this step.
2. 4-Phospho-D-erythronate <=> 2-Oxo-3-hydroxy-4-phosphobutanoate. Reaction R04210. No gene is listed for this step.
3. 2-Oxo-3-hydroxy-4-phosphobutanoate <=> O-Phospho-4-hydroxy-L-threonine. O-Phospho-4-hydroxy-L-threonine + 2-Oxoglutarate <=> 2-Oxo-3-hydroxy-4-phosphobutanoate + L-Glutamate (R05085, EC 2.6.1.52). Catalysed by phosphoserine aminotransferase: AMC99_01811.
4. O-Phospho-4-hydroxy-L-threonine => 2-Amino-3-oxo-4-phosphonooxybutyrate. O-Phospho-4-hydroxy-L-threonine + NAD+ <=> 2-Amino-3-oxo-4-phosphonooxybutyrate + NADH + H+ (R05681, EC 1.1.1.262). Catalysed by 4-hydroxythreonine-4-phosphate dehydrogenase: AMC99_00861.
5. 2-Amino-3-oxo-4-phosphonooxybutyrate => 3-Amino-2-oxopropyl phosphate. 2-Amino-3-oxo-4-phosphonooxybutyrate <=> 3-Amino-2-oxopropyl phosphate + CO2 (R07406, EC 1.1.1.262). Catalysed by 4-hydroxythreonine-4-phosphate dehydrogenase: AMC99_00861.
6. 3-Amino-2-oxopropyl phosphate => Pyridoxine phosphate. 3-Amino-2-oxopropyl phosphate + 1-Deoxy-D-xylulose 5-phosphate <=> Pyridoxine phosphate + Orthophosphate + 2 H2O (R05838, EC 2.6.99.2). Catalysed by pyridoxine 5-phosphate synthase: AMC99_00562.
7. Pyridoxine phosphate => Pyridoxal phosphate. Pyridoxine phosphate + Oxygen <=> Hydrogen peroxide + Pyridoxal phosphate (R00278, EC 1.4.3.5). Catalysed by pyridoxamine 5'-phosphate oxidase: AMC99_00141, AMC99_00630, AMC99_02622.

## Further reactions
  O-Phospho-4-hydroxy-L-threonine => 4-Hydroxy-L-threonine. O-Phospho-4-hydroxy-L-threonine + H2O <=> 4-Hydroxy-L-threonine + Orthophosphate (R05086, EC 4.2.3.1). Catalysed by threonine synthase: AMC99_00573.
  Pyridoxine <=> Pyridoxal. Pyridoxine + Oxygen <=> Pyridoxal + Hydrogen peroxide (R01711, EC 1.4.3.5). Catalysed by pyridoxamine 5'-phosphate oxidase: AMC99_00141, AMC99_00630, AMC99_02622.
  Pyridoxamine phosphate => Pyridoxal phosphate. Pyridoxamine phosphate + H2O + Oxygen <=> Pyridoxal phosphate + Ammonia + Hydrogen peroxide (R00277, EC 1.4.3.5). Catalysed by pyridoxamine 5'-phosphate oxidase: AMC99_00141, AMC99_00630, AMC99_02622.
  Pyridoxamine <=> Pyridoxal. Pyridoxamine + H2O + Oxygen <=> Pyridoxal + Ammonia + Hydrogen peroxide (R01710, EC 1.4.3.5). Catalysed by pyridoxamine 5'-phosphate oxidase: AMC99_00141, AMC99_00630, AMC99_02622.
